UMP biosynthesis via de novo pathway in Brachyspira suanatina

Class: Pyrimidine metabolism. Proteins placed by automatic annotation (unreviewed entries).

Sub-pathway: (S)-dihydroorotate from bicarbonate
Step 1 of 3: carbamoyl-phosphate synthase (glutamine-hydrolyzing) (EC 6.3.5.5); glutaminase (EC 3.5.1.2). Genes: carA (BRSU_0461, A0A0G4K4C6)
  hydrogencarbonate + L-glutamine + 2 ATP + H2O = carbamoyl phosphate + L-glutamate + 2 ADP + phosphate + 2 H(+) [RHEA:18633]
  L-glutamine + H2O = L-glutamate + NH4(+) [RHEA:15889]
Step 1 of 3: carbamoyl-phosphate synthase (glutamine-hydrolyzing) (EC 6.3.5.5); carbamoyl-phosphate synthase (ammonia) (EC 6.3.4.16). Genes: carB (BRSU_0460, A0A0G4K4G3)
  hydrogencarbonate + L-glutamine + 2 ATP + H2O = carbamoyl phosphate + L-glutamate + 2 ADP + phosphate + 2 H(+) [RHEA:18633]
  hydrogencarbonate + NH4(+) + 2 ATP = carbamoyl phosphate + 2 ADP + phosphate + 2 H(+) [RHEA:18029]
Step 2 of 3: aspartate carbamoyltransferase (EC 2.1.3.2). Genes: pyrB (BRSU_0762, A0A0G4K559)
  carbamoyl phosphate + L-aspartate = N-carbamoyl-L-aspartate + phosphate + H(+) [RHEA:20013]

Sub-pathway: UMP from orotate
Step 2 of 2: orotidine-5'-phosphate decarboxylase (EC 4.1.1.23); orotate phosphoribosyltransferase (EC 2.4.2.10). Genes: pyrF (BRSU_0656, A0A0G4K4Y3)
  orotidine 5'-phosphate + H(+) = UMP + CO2 [RHEA:11596]
  orotidine 5'-phosphate + diphosphate = orotate + 5-phospho-alpha-D-ribose 1-diphosphate [RHEA:10380]

Not placed at a step:
Member. Genes: pyrD (BRSU_0657, A0A0G4K4S9)
  (S)-dihydroorotate + A = orotate + AH2 [RHEA:18073]
